Glycolysis / Gluconeogenesis - Alloactinosynnema sp. L-07
KEGG pathway alo00010
Organism: Alloactinosynnema sp. L-07 (Prokaryotes > Bacteria > Actinomycetota > Alloactinosynnema)
Projected from a reference pathway through KEGG orthologs, so not all of it need apply to this organism.
Class: Metabolism > Carbohydrate metabolism

[Glycolysis (Embden-Meyerhof pathway), glucose => pyruvate (module M00001, complete in this genome)]
Step 1: alpha-D-Glucose => alpha-D-Glucose 6-phosphate. ATP + alpha-D-Glucose <=> ADP + alpha-D-Glucose 6-phosphate (R01786, EC 2.7.1.2). Catalysed by glucokinase: CRK55711, CRK56637, CRK57379, CRK60605. Alternatively: Polyphosphate + alpha-D-Glucose <=> Polyphosphate + alpha-D-Glucose 6-phosphate (R02189, EC 2.7.1.63). Catalysed by polyphosphate glucokinase: CRK55831.
Step 2: alpha-D-Glucose 6-phosphate <=> D-Fructose 6-phosphate (R13199, EC 5.3.1.9). Catalysed by glucose-6-phosphate isomerase: CRK56331; glucose/mannose-6-phosphate isomerase: CRK56709.
Step 3: D-Fructose 6-phosphate => D-Fructose 1,6-bisphosphate. ATP + D-Fructose 6-phosphate <=> ADP + D-Fructose 1,6-bisphosphate (R00756, EC 2.7.1.11). Catalysed by ATP-dependent phosphofructokinase / diphosphate-dependent phosphofructokinase: CRK55716.
Step 4: D-Fructose 1,6-bisphosphate <=> Glycerone phosphate + D-Glyceraldehyde 3-phosphate (R01068, EC 4.1.2.13). Catalysed by fructose-bisphosphate aldolase, class II: CRK57381, CRK60485.
Step 5: Glycerone phosphate <=> D-Glyceraldehyde 3-phosphate. D-Glyceraldehyde 3-phosphate <=> Glycerone phosphate (R01015, EC 5.3.1.1). Catalysed by triosephosphate isomerase (TIM): CRK56321.
Step 6: D-Glyceraldehyde 3-phosphate <=> 3-Phospho-D-glyceroyl phosphate. D-Glyceraldehyde 3-phosphate + Orthophosphate + NAD+ <=> 3-Phospho-D-glyceroyl phosphate + NADH + H+ (R01061, EC 1.2.1.12). Catalysed by glyceraldehyde 3-phosphate dehydrogenase (phosphorylating): CRK56319.
Step 7: 3-Phospho-D-glyceroyl phosphate <=> 3-Phospho-D-glycerate. ATP + 3-Phospho-D-glycerate <=> ADP + 3-Phospho-D-glyceroyl phosphate (R01512, EC 2.7.2.3). Catalysed by phosphoglycerate kinase: CRK56320.
Step 8: 3-Phospho-D-glycerate <=> 2-Phospho-D-glycerate. 2-Phospho-D-glycerate <=> 3-Phospho-D-glycerate (R01518, EC 5.4.2.11). Catalysed by 2,3-bisphosphoglycerate-dependent phosphoglycerate mutase: CRK60228; 2,3-bisphosphoglycerate-dependent phosphoglycerate mutase: CRK59523.
Step 9: 2-Phospho-D-glycerate <=> Phosphoenolpyruvate. 2-Phospho-D-glycerate <=> Phosphoenolpyruvate + H2O (R00658, EC 4.2.1.11). Catalysed by enolase 1/2/3: CRK61524.
Step 10: Phosphoenolpyruvate => Pyruvate. ATP + Pyruvate <=> ADP + Phosphoenolpyruvate (R00200, EC 2.7.1.40). Catalysed by pyruvate kinase: CRK58784.

[Gluconeogenesis, oxaloacetate => fructose-6P (module M00003, complete in this genome)]
Step 1: Oxaloacetate => Phosphoenolpyruvate. GTP + Oxaloacetate <=> GDP + Phosphoenolpyruvate + CO2 (R00431, EC 4.1.1.32). Catalysed by phosphoenolpyruvate carboxykinase (GTP): CRK60611. Alternatively: ITP + Oxaloacetate <=> IDP + Phosphoenolpyruvate + CO2 (R00726, EC 4.1.1.32). Catalysed by phosphoenolpyruvate carboxykinase (GTP): CRK60611.
Step 2: Phosphoenolpyruvate <=> 2-Phospho-D-glycerate. Reaction R00658 (CRK61524), as in step 9 of module M00001.
Step 3: 2-Phospho-D-glycerate <=> 3-Phospho-D-glycerate. Reaction R01518 (CRK60228, CRK59523), as in step 8 of module M00001.
Step 4: 3-Phospho-D-glycerate <=> 3-Phospho-D-glyceroyl phosphate. Reaction R01512 (CRK56320), as in step 7 of module M00001.
Step 5: 3-Phospho-D-glyceroyl phosphate <=> D-Glyceraldehyde 3-phosphate. Reaction R01061 (CRK56319), as in step 6 of module M00001.
Step 6: D-Glyceraldehyde 3-phosphate <=> Glycerone phosphate. Reaction R01015 (CRK56321), as in step 5 of module M00001.
Step 7: Glycerone phosphate + D-Glyceraldehyde 3-phosphate <=> D-Fructose 1,6-bisphosphate. Reaction R01068 (CRK57381, CRK60485), as in step 4 of module M00001.
Step 8: D-Fructose 1,6-bisphosphate => D-Fructose 6-phosphate. D-Fructose 1,6-bisphosphate + H2O <=> D-Fructose 6-phosphate + Orthophosphate (R00762, EC 3.1.3.11). Catalysed by fructose-1,6-bisphosphatase II: CRK61615.

[Pyruvate oxidation, pyruvate => acetyl-CoA (module M00307, complete in this genome)]
Step 1: Pyruvate + Thiamin diphosphate => 2-(alpha-Hydroxyethyl)thiamine diphosphate. Pyruvate + Thiamin diphosphate <=> 2-(alpha-Hydroxyethyl)thiamine diphosphate + CO2 (R00014, EC 1.2.4.1). Catalysed by pyruvate dehydrogenase E1 component: CRK55641.
Step 2: 2-(alpha-Hydroxyethyl)thiamine diphosphate + Enzyme N6-(lipoyl)lysine <=> [Dihydrolipoyllysine-residue acetyltransferase] S-acetyldihydrolipoyllysine + Thiamin diphosphate (R03270, EC 1.2.4.1). Catalysed by pyruvate dehydrogenase E1 component: CRK55641.
Step 3: [Dihydrolipoyllysine-residue acetyltransferase] S-acetyldihydrolipoyllysine <=> Acetyl-CoA + Enzyme N6-(dihydrolipoyl)lysine. Acetyl-CoA + Enzyme N6-(dihydrolipoyl)lysine <=> CoA + [Dihydrolipoyllysine-residue acetyltransferase] S-acetyldihydrolipoyllysine (R02569, EC 2.3.1.12). Catalysed by pyruvate dehydrogenase E2 component (dihydrolipoyllysine-residue acetyltransferase): CRK55659.
Alternative to steps 1-3: Pyruvate => Acetyl-CoA. Pyruvate + CoA + NAD+ <=> Acetyl-CoA + CO2 + NADH + H+ (R00209, EC 1.2.1.104). Catalysed by pyruvate dehydrogenase E1 component: CRK55641; dihydrolipoyl dehydrogenase: CRK55660, CRK58309; pyruvate dehydrogenase E2 component (dihydrolipoyllysine-residue acetyltransferase): CRK55659. Alternatively: 2 Reduced ferredoxin + Acetyl-CoA + CO2 + 2 H+ <=> 2 Oxidized ferredoxin + Pyruvate + CoA (R01196, EC 1.2.7.11). Catalysed by 2-oxoglutarate/2-oxoacid ferredoxin oxidoreductase subunit alpha: CRK60108; 2-oxoglutarate/2-oxoacid ferredoxin oxidoreductase subunit beta: CRK60109.
Step 4: Enzyme N6-(dihydrolipoyl)lysine <=> Enzyme N6-(lipoyl)lysine. Enzyme N6-(dihydrolipoyl)lysine + NAD+ <=> Enzyme N6-(lipoyl)lysine + NADH + H+ (R07618, EC 1.8.1.4). Catalysed by dihydrolipoyl dehydrogenase: CRK55660, CRK58309.

[Further reactions]
alpha-D-Glucose <=> beta-D-Glucose (R01602, EC 5.1.3.3). Catalysed by aldose 1-epimerase: CRK61340, CRK61869.
beta-D-Glucose => beta-D-Glucose 6-phosphate. ATP + beta-D-Glucose <=> ADP + beta-D-Glucose 6-phosphate (R01600, EC 2.7.1.2). Catalysed by glucokinase: CRK55711, CRK56637, CRK57379, CRK60605.
beta-D-Glucose => beta-D-Glucose 6-phosphate. Polyphosphate + beta-D-Glucose <=> Polyphosphate + beta-D-Glucose 6-phosphate (R02187, EC 2.7.1.63). Catalysed by polyphosphate glucokinase: CRK55831.
alpha-D-Glucose 6-phosphate <=> beta-D-Glucose 6-phosphate (R02739, EC 5.3.1.9). Catalysed by glucose-6-phosphate isomerase: CRK56331; glucose/mannose-6-phosphate isomerase: CRK56709.
alpha-D-Glucose 6-phosphate <=> beta-D-Fructose 6-phosphate (R02740, EC 5.3.1.9). Catalysed by glucose-6-phosphate isomerase: CRK56331; glucose/mannose-6-phosphate isomerase: CRK56709.
D-Fructose 6-phosphate <=> D-Fructose 1,6-bisphosphate. Diphosphate + D-Fructose 6-phosphate <=> Orthophosphate + D-Fructose 1,6-bisphosphate (R00764, EC 2.7.1.90). Catalysed by ATP-dependent phosphofructokinase / diphosphate-dependent phosphofructokinase: CRK55716.
Pyruvate <=> Phosphoenolpyruvate. ATP + Pyruvate + H2O <=> AMP + Phosphoenolpyruvate + Orthophosphate (R00199, EC 2.7.9.2). Catalysed by pyruvate, water dikinase: CRK56542, CRK56585, CRK56586.
Pyruvate <=> Phosphoenolpyruvate. ATP + Pyruvate + Orthophosphate <=> AMP + Phosphoenolpyruvate + Diphosphate (R00206, EC 2.7.9.1). Catalysed by pyruvate, orthophosphate dikinase: CRK56547, CRK58219.
Acetate => Acetyl-CoA. ATP + Acetate + CoA <=> AMP + Diphosphate + Acetyl-CoA (R00235, EC 6.2.1.1). Catalysed by acetyl-CoA synthetase: CRK57270, CRK61064.
Acetaldehyde <=> Acetate. Acetaldehyde + NAD+ + H2O <=> Acetate + NADH + H+ (R00710, EC 1.2.1.3). Catalysed by aldehyde dehydrogenase (NAD+): CRK55372, CRK59560, CRK59835.
Ethanol <=> Acetaldehyde. Ethanol + NAD+ <=> Acetaldehyde + NADH + H+ (R00754, EC 1.1.1.1). Catalysed by S-(hydroxymethyl)glutathione dehydrogenase / alcohol dehydrogenase: CRK58325.
D-Glucose 1-phosphate => alpha-D-Glucose. D-Glucose 1-phosphate + H2O <=> alpha-D-Glucose + Orthophosphate (R00947, EC 3.1.3.10). Catalysed by glucose-1-phosphatase: CRK59798.
Salicin 6-phosphate => beta-D-Glucose 6-phosphate. Salicin 6-phosphate + H2O <=> Salicyl alcohol + beta-D-Glucose 6-phosphate (R05134, EC 3.2.1.86). Catalysed by 6-phospho-beta-glucosidase: CRK56498.
Arbutin 6-phosphate => beta-D-Glucose 6-phosphate. Arbutin 6-phosphate + H2O <=> Hydroquinone + beta-D-Glucose 6-phosphate (R05133, EC 3.2.1.86). Catalysed by 6-phospho-beta-glucosidase: CRK56498.

[Modules complete in this genome]
Glycolysis, core module involving three-carbon compounds (M00002)
Gluconeogenesis, oxaloacetate => fructose-6P (M00003)
Glycolysis (Embden-Meyerhof pathway), glucose => pyruvate (M00001)
Pyruvate oxidation, pyruvate => acetyl-CoA (M00307)
